A KEGG organism pathway
Organism: Enterococcus silesiacus (Prokaryotes > Bacteria > Bacilli > Enterococcus)
Derived from the reference map by orthology, which does not show that the pathway is active here.

## Reactions
* Digalactosylceramide => Galactosylceramide. Digalactosylceramide + H2O <=> Galactosylceramide + D-Galactose (R04019, EC 3.2.1.22). Catalysed by alpha-galactosidase: ATZ33_09370; alpha-galactosidase: ATZ33_15330.
* Gangliotriaosylceramide-II3 sulfate => Lactosylceramide sulfate. Gangliotriaosylceramide-II3 sulfate + H2O <=> Lactosylceramide sulfate + N-Acetyl-D-galactosamine (R12963, EC 3.2.1.52). Catalysed by hexosaminidase: ATZ33_11655.
* Globoside => alpha-D-Galactosyl-(1->4)-beta-D-galactosyl-(1->4)-beta-D-glucosyl-(1<->1)-ceramide. alpha-D-Galactosyl-(1->4)-beta-D-galactosyl-(1->4)-beta-D-glucosyl-(1<->1)-ceramide + N-Acetyl-D-galactosamine <=> Globoside + H2O (R04184, EC 3.2.1.52). Catalysed by hexosaminidase: ATZ33_11655.
* alpha-D-Galactosyl-(1->4)-beta-D-galactosyl-(1->4)-beta-D-glucosyl-(1<->1)-ceramide => Lactosylceramide. alpha-D-Galactosyl-(1->4)-beta-D-galactosyl-(1->4)-beta-D-glucosyl-(1<->1)-ceramide + H2O <=> D-Galactose + Lactosylceramide (R03618, EC 3.2.1.22). Catalysed by alpha-galactosidase: ATZ33_09370; alpha-galactosidase: ATZ33_15330.
* N-Acetyl-D-galactosaminyl-(N-acetylneuraminyl)-D-galactosyl-D-glucosylceramide => GM3. N-Acetyl-D-galactosaminyl-(N-acetylneuraminyl)-D-galactosyl-D-glucosylceramide + H2O <=> GM3 + N-Acetyl-D-galactosamine (R04586, EC 3.2.1.52). Catalysed by hexosaminidase: ATZ33_11655.
* GA2 => Lactosylceramide. GA2 + H2O <=> Lactosylceramide + N-Acetyl-D-galactosamine (R03492, EC 3.2.1.52). Catalysed by hexosaminidase: ATZ33_11655.

This pathway is Sphingolipid metabolism - Enterococcus silesiacus.
KEGG pathway ess00600
Class: Metabolism > Lipid metabolism
